Benzoate degradation - Francisella halioticida
KEGG pathway fha00362
Organism: Francisella halioticida (Prokaryotes > Bacteria > other Gammaproteobacteria > Francisella)
Projected from a reference pathway through KEGG orthologs, so not all of it need apply to this organism.
Class: Metabolism > Xenobiotics biodegradation and metabolism

Reactions
- 3-Oxoadipyl-CoA => Succinyl-CoA + Acetyl-CoA. Succinyl-CoA + Acetyl-CoA <=> CoA + 3-Oxoadipyl-CoA (R00829, EC 2.3.1.16). Catalysed by acetyl-CoA acyltransferase: CDV26_09210.
- 3-Hydroxypimeloyl-CoA => 3-Oxopimeloyl-CoA. 3-Hydroxypimeloyl-CoA + NAD+ <=> 3-Oxopimeloyl-CoA + NADH + H+ (R05305, EC 1.1.1.35). Catalysed by 3-hydroxyacyl-CoA dehydrogenase: CDV26_09205.
- 3-Oxopimeloyl-CoA => Glutaryl-CoA. 3-Oxopimeloyl-CoA + CoA <=> Glutaryl-CoA + Acetyl-CoA (R05586, EC 2.3.1.16). Catalysed by acetyl-CoA acyltransferase: CDV26_09210.
- Acetoacetyl-CoA => Acetyl-CoA. 2 Acetyl-CoA <=> CoA + Acetoacetyl-CoA (R00238, EC 2.3.1.16). Catalysed by acetyl-CoA acyltransferase: CDV26_09210.
